Glycine biosynthesis in Gimesia fumaroli

Class: Amino-acid biosynthesis. Proteins placed by automatic annotation (unreviewed entries).

Sub-pathway: glycine from L-serine
Step 1 of 1: glycine hydroxymethyltransferase (EC 2.1.2.1). Genes: glyA (Enr17x_23690, A0A518IB44)
  (6R)-5,10-methylene-5,6,7,8-tetrahydrofolate + glycine + H2O = (6S)-5,6,7,8-tetrahydrofolate + L-serine [RHEA:15481]
